One subsystem of EMBL GEMs Natranaerobius thermophilus JW NM WN LF, a genome-scale metabolic model of Natranaerobius thermophilus JW NM WN LF: 3 reactions.
The model file names no subsystems; reactions are grouped by the subsystem or pathway that their identifiers have in BiGG, VMH, KEGG or MetaCyc, so a group may be only a fragment of its pathway.

- Dihydroneopterin → Glycolaldehyde + 2 Amino 4 hydroxy 6 hydroxymethyl 7 8 dihydropteridine in the cytosol. Dihydroneopterin aldolase, no gene assigned.
- 4-Aminobenzoate + 2 Amino 4 hydroxy 6 hydroxymethyl 7 8 dihydropteridine → Dihydropteroate + H2O in the cytosol. Dihydropteroate synthase, no gene assigned.
- Chorismate + Ammonium → 4-amino-4-deoxychorismate + H2O in the cytosol. PABB (EC 2.6.1.85), no gene assigned.

Subsystem: Folate biosynthesis